Type V secretion system in Prochlorococcus marinus MIT 9313

Genome GCF_000011485.1 (Cyanobacteriota); 1 of 4 orthologous groups present.

- TamB, Autotransporter translocation and assembly protein TamB (COG2911): AKG35_RS02330 (WP_011129817.1, 1478 aa)
Not found in this genome: FhaC (COG2831), Hia (COG5295), EstA (COG5571)
